RNA biosynthesis > RNA polymerase II-dependent transcription > transcription co-activation > TFIId complex > component SPT3/TAF13
Triticum turgidum, MapMan bin assignment (PLAZA 5.0)

Identifier: 15.3.4.2.8
Parent bin: RNA biosynthesis > RNA polymerase II-dependent transcription > transcription co-activation > TFIId complex

Genes assigned to this bin (3):
- TRITD1Av1G045420
- TRITD5Av1G112760
- TRITD1Bv1G055970
